Organism: Cicer arietinum
Source: PlantRegMap
Method: promoter motif matches that lie in conserved elements or pass the FunTFBS conservation filter

Targets with a functional binding site (FunTFBS) (234):
LOC101513868, TRNAV-AAC, LOC101499390, LOC101500276, LOC101512171, LOC101490303, LOC101502126, LOC105852459, LOC101508562, LOC101506095, LOC101510841, LOC101497238, LOC101501111, LOC101495004, LOC101491865, LOC101504249, LOC101492964, LOC101515343, LOC101502312, LOC101508208, LOC101513976, LOC101498627, LOC101509550, LOC101491557, LOC101507542,
LOC101513357, LOC101507863, LOC101511132, LOC101511580, LOC101515279, LOC101507663, LOC101491893, LOC101512087, LOC101491637, LOC101512723, LOC101489292, LOC101506673, LOC101505046, LOC101509328, LOC101500892, LOC101506575, LOC101509750, LOC101511749, LOC101494909, LOC101503444, LOC101488673, LOC101495670, LOC101509951, LOC101511072, LOC101498024,
LOC101507835, LOC105852506, LOC101488640, LOC101504371, LOC101505371, LOC101514408, LOC101490906, LOC101488286, LOC101496840, LOC101502054, LOC101501192, LOC101491343, LOC101498507, LOC101501926, LOC101497098, LOC101507583, LOC101501931, LOC101491998, LOC105852666, LOC101505168, LOC101490808, LOC101497210, LOC101491063, LOC101497175, LOC101501065,
LOC105851625, LOC101508722, LOC101492439, LOC101489627, LOC101490139, LOC101505711, LOC101507556, LOC101494561, LOC101500668, LOC105852305, LOC101490324, LOC101494968, LOC101492519, LOC101512432, LOC101491885, LOC101488301, LOC101513161, LOC101498695, LOC101508235, LOC101508818, LOC101514575, LOC101503259, LOC105851913, LOC101507176, LOC101504889,
LOC101512409, LOC101494721, LOC101499883, LOC101491934, LOC101511952, LOC105851233, LOC101497230, LOC101500166, LOC101498733, LOC101514535, LOC101510174, LOC101507962, LOC101502125, LOC101490554, LOC101503240, LOC101492387, LOC101489781, LOC101509833, LOC101509426, LOC101491659, LOC101507612, LOC101496094, LOC101510351, LOC105851341, LOC105851914,
LOC101510772, LOC101512258, LOC101508705, LOC101493321, TRNAP-UGG, LOC101502896, LOC101496995, LOC101503493, LOC101508923, LOC101489193, LOC101511571, LOC101495239, LOC101489733, LOC101493129, LOC101496409, LOC101490954, LOC101501167, LOC101488883, LOC101493553, LOC101498285, LOC101500988, LOC101514274, LOC101491279, LOC101492276, LOC101509316,
LOC101506689, LOC101490831, TRNAR-UCU, LOC101509737, LOC101492805, LOC101511035, LOC101503595, LOC101504189, LOC101488363, LOC105853069, LOC101492555, LOC101504517, LOC101513059, LOC101490905, LOC101495600, TRNAK-UUU, LOC101508727, LOC101490978, LOC101505092, LOC105851123, LOC101494081, LOC101497116, LOC101513159, LOC101488927, LOC101509680,
LOC105851285, LOC105851570, LOC101493386, LOC101490417, LOC101514087, LOC101499135, LOC101499067, LOC101515276, LOC105852157, LOC101496143, LOC101511889, LOC105851626, LOC101511390, LOC101513296, LOC101505805, LOC101513213, TRNAQ-UUG, LOC101488907, LOC101513896, LOC101492401, LOC105851074, LOC105852584, LOC101499450, LOC101509241, LOC101493124,
LOC101491114, LOC101498597, LOC101508410, LOC101506857, LOC105852014, LOC101514836, LOC101488580, LOC101499593, LOC101496274, LOC101496219, LOC101489566, LOC101491300, LOC101508692, LOC101491682, LOC101503102, LOC101495970, LOC101489314, LOC105852613, LOC101490686, LOC101492030, LOC101510660, LOC101506594, LOC105852321, LOC101497300, LOC101496166,
LOC101503929, LOC105852127, LOC101498688, LOC101489512, LOC101506642, LOC101513498, LOC101511154, LOC101514793, LOC101491253

Targets with a motif in a conserved element (486):
LOC101493167, LOC101491890, LOC101493769, LOC101512420, LOC101515636, LOC101491677, LOC101496567, LOC101497487, LOC101511239, LOC101504048, LOC101514011, LOC105851598, LOC101494863, LOC101515454, LOC101507440, LOC101510132, LOC101505769, LOC101492351, LOC101507930, LOC101500486, LOC105852764, LOC101504273, LOC101494835, LOC101490475, LOC101495378,
LOC101494612, LOC101497418, LOC101497422, LOC101509433, LOC101491341, LOC101513586, LOC101499690, LOC101498321, LOC101512394, LOC101514218, LOC101510944, LOC101506648, LOC101495346, LOC101491986, LOC101498600, LOC101489606, LOC101498738, LOC101496366, LOC101509204, LOC101505938, trnI-GAU, LOC101515641, LOC101499069, LOC101501512, LOC101510949,
TRNAE-UUC, LOC101496648, LOC101499910, LOC101494932, LOC101496365, LOC101499074, rpl14, LOC105852239, LOC101514667, LOC101506277, LOC105851092, LOC101500055, LOC101489040, LOC101488939, LOC101488559, LOC101501532, LOC105852837, LOC105851218, LOC101488441, LOC101504196, LOC101510206, LOC105851902, LOC101506999, LOC101497139, LOC101508073,
LOC101495666, LOC101504872, LOC101501702, LOC101510107, LOC101495628, LOC101505725, LOC101497305, LOC101507941, TRNAN-GUU, LOC101489453, LOC101492038, TRNAL-AAG, LOC101513994, CAM, LOC101492649, LOC105851231, LOC101501954, LOC101515000, LOC101505866, LOC101501302, TRNAR-CCU, LOC101505890, LOC101513114, LOC101507838, psbM,
LOC101514065, LOC101508472, TRNAT-AGU, LOC101502372, LOC101493510, LOC101494313, LOC101490765, LOC101496911, LOC101490724, LOC105851145, LOC101508883, TRNAY-GUA, LOC105851769, LOC101499298, LOC101496754, LOC101515472, LOC101506235, LOC101509449, LOC101510186, LOC101497236, LOC101498708, LOC101513866, LOC101502497, LOC101491023, LOC101498148,
LOC101502547, LOC101515116, LOC101506146, LOC101506546, LOC101496196, LOC101504832, LOC101498397, LOC101494404, LOC101510479, LOC101505910, LOC101491004, LOC101504719, LOC101509451, LOC101512145, LOC101496660, LOC101507456, LOC101504894, LOC101503700, LOC101503556, LOC101498636, LOC101495669, LOC105852268, LOC101497153, LOC101509500, LOC101490189,
LOC101502150, LOC101488854, LOC101494213, LOC101488853, LOC101514698, LOC101499953, LOC101498728, LOC101499544, LOC101491032, LOC101502380, TRNAW-CCA, LOC101499614, LOC101512563, LOC101496151, LOC101507823, LOC101510245, TRNAE-CUC, LOC101513282, LOC101508791, LOC101492903, LOC101504716, LOC105852952, LOC101489840, LOC101500778, LOC101489410,
LOC101513913, LOC101511706, LOC101500285, LOC105851833, LOC101503817, LOC101491958, LOC101491155, LOC101501881, LOC101515294, LOC101491799, LOC101490399, LOC101491502, LOC105852839, LOC101502416, LOC101501285, LOC101499611, LOC101501463, LOC101502144, LOC101491363, LOC101507830, LOC101508867, LOC101507409, LOC101498432, LOC101488329, LOC101494731,
LOC101508426, LOC101505640, LOC101508878, LOC101503036, LOC105852183, trnD-GUC, LOC101502554, LOC101510911, LOC101504896, LOC101511502, LOC101508835, LOC101500379, LOC101512634, LOC101501087, LOC101494794, LOC101488788, LOC101502265, LOC101504569, LOC101493494, LOC101495612, LOC105851069, LOC101509580, LOC101494846, LOC101493632, LOC101493674,
LOC105852296, LOC101493972, LOC101496689, LOC101510737, LOC101498776, LOC101507344, LOC101514117, LOC101490202, LOC101509172, LOC101505154, LOC101503965, LOC101494376, LOC105852274, LOC101504932, LOC101504633, LOC105852598, TRNAP-CGG, LOC105851647, LOC101511490, LOC101494238, LOC101491638, LOC101509525, LOC101505817, LOC101497264, LOC101496278,
LOC101511481, LOC101511758, LOC101499477, LOC101513659, LOC101513841, LOC101502140, LOC101509759, LOC101496559, LOC101501945, LOC101506557, LOC101495166, LOC101497241, LOC101497110, TRNAM-CAU, LOC101510600, LOC101490739, LOC101493823, LOC101513988, LOC101502242, LOC101509763, LOC101510155, LOC101505098, LOC101491383, LOC101493587, LOC101506387,
LOC101502177, LOC101509320, LOC101513876, LOC101514900, LOC105852480, LOC101491717, LOC101493228, LOC101495306, LOC101502341, LOC101502968, LOC101504630, LOC101515761, LOC101500268, LOC101494824, LOC101496074, LOC101500375, LOC105852230, LOC101488353, LOC101501438, LOC101511778, LOC101505220, LOC101510023, LOC101496309, LOC101497235, LOC101501834,
LOC101498265, LOC101494847, LOC101509715, LOC101504114, LOC105851407, LOC101506743, LOC101505052, LOC101502397, LOC101513189, LOC101512075, LOC101505409, CiarC_r002, LOC101509178, LOC101513509, LOC101508089, TRNAP-AGG, LOC101511488, LOC101510700, LOC105852838, LOC101514451, LOC101509397, LOC101491856, LOC101508100, LOC101510663, LOC101504365,
LOC101508624, LOC101496090, LOC101498973, LOC101514536, LOC101504289, LOC101488533, LOC101502645, LOC101508249, LOC101506669, LOC105851651, LOC101506059, LOC101511451, LOC101492078, LOC105851253, LOC101493447, LOC101511897, LOC101494456, LOC101512849, LOC101511999, LOC101491281, LOC101490408, LOC101498611, LOC101501132, LOC101506688, LOC101498969,
LOC101505372, LOC101492419, LOC101498035, LOC101514390, LOC101512331, LOC101489207, LOC101502696, LOC101490705, LOC101499173, LOC101514475, LOC101506643, LOC101502158, LOC101498129, LOC101515269, LOC101506114, LOC101492979, LOC101491632, LOC101500159, LOC101506222, LOC101501914, LOC101494646, LOC101503473, LOC101495216, LOC101506584, LOC101512428,
LOC101504786, LOC101498780, LOC101492165, LOC101498881, LOC105852884, LOC101495301, LOC101497649, LOC101506676, LOC101490969, LOC101495370, LOC101505470, LOC101500579, LOC101499222, CiarC_r003, CYP73, LOC101498299, LOC101492692, LOC101515114, LOC101500738, LOC101504860, LOC101497273, LOC101491324, LOC105851999, LOC101493710, LOC101501050,
LOC101504092, LOC101497757, LOC101513887, LOC101515745, rps19, LOC101513959, LOC101502579, LOC101492027, LOC101500652, LOC101511199, LOC101501663, LOC101489214, LOC101502263, LOC101491064, LOC101509965, LOC101505792, LOC101491491, LOC101494727, LOC105851047, LOC101509534, LOC101504405, LOC101512397, LOC101506986, LOC101503158, LOC101509101,
LOC101509589, LOC101512669, LOC101499396, LOC101503085, LOC101503317, TRNAD-GUC, LOC101504016, LOC101507683, LOC101510085, LOC101511905, LOC101512227, LOC101493023, LOC101508712, LOC101490463, LOC105851429, LOC101491245, LOC101513884, LOC101490039, LOC101512551, LOC101490076, LOC101490966, LOC105852854, LOC101507618, LOC101499275, LOC101489642,
LOC101505714, LOC105851865, LOC101513399, LOC101505248, LOC101498006, LOC101507107, LOC101511661, LOC101494417, LOC101505284, LOC101515261, LOC101509255, LOC101502712, LOC101506965, LOC101506694, LOC105851696, LOC101496235, LOC101488926, LOC101491078, LOC101513050, LOC101497543, LOC101512554, LOC101493162, LOC101508282, LOC101507249, LOC101509573,
LOC105851130, LOC101501204, LOC101495225, LOC101489545, LOC101512454, LOC101498910, LOC101500628, LOC101503778, LOC101498579, LOC101492573, LOC101501384

Regulon: LOC101495993 targets
Product: ethylene-responsive transcription factor ERF014
